MapMan bin: Lipid metabolism > fatty acid metabolism > fatty acid desaturation > first desaturation > acyl-CoA desaturase (ADS/FAD5)
Species: Cucumis sativus
Database: MapMan bin assignment (MapMan store resource 536)
Identifier: 5.1.7.2.2
Parent bin: Lipid metabolism > fatty acid metabolism > fatty acid desaturation > first desaturation

Genes assigned to this bin (12):
csav3_1g026760, csav3_1g026770, csav3_1g026780, csav3_4g001630, csav3_4g001640, csav3_4g001650, csav3_4g001660, csav3_4g001670, csav3_4g001680, csav3_4g001690, csav3_7g027430, csav3_7g027440
